Organism: Psychrobacter fozii. Proteins placed by automatic annotation (unreviewed entries).

Member: diacylglycerol O-acyltransferase (EC 2.3.1.20). Genes: DFP82_101210 (A0A2V4VZU3)
  an acyl-CoA + a 1,2-diacyl-sn-glycerol = a triacyl-sn-glycerol + CoA [RHEA:10868]

Pathway: triacylglycerol biosynthesis (glycerolipid metabolism) in Psychrobacter fozii.
